L-threonine degradation via oxydo-reductase pathway in Streptomyces tateyamensis

Class: Amino-acid degradation. Proteins placed by automatic annotation (unreviewed entries).

Sub-pathway: glycine from L-threonine
Step 1 of 2: L-threonine 3-dehydrogenase (EC 1.1.1.103). Genes: tdh (C7C46_22190, A0A2V4MYB9)
  L-threonine + NAD(+) = (2S)-2-amino-3-oxobutanoate + NADH + H(+) [RHEA:13161]
Step 2 of 2: glycine C-acetyltransferase (EC 2.3.1.29). Genes: kbl (C7C46_22185, A0A2V4N9M6)
  glycine + acetyl-CoA = (2S)-2-amino-3-oxobutanoate + CoA [RHEA:20736]
